# beta-Alanine metabolism - Pseudomonas frederiksbergensis
KEGG pathway pfk00410
Organism: Pseudomonas frederiksbergensis (Prokaryotes > Bacteria > other Gammaproteobacteria > Pseudomonas)
Genes are placed on KEGG's reference pathway by orthology. The organism may not use every step.
Class: Metabolism > Metabolism of other amino acids

Pyrimidine degradation, uracil => beta-alanine, thymine => 3-aminoisobutanoate (module M00046, complete in this genome)
Step 1: Uracil <=> 5,6-Dihydrouracil. 5,6-Dihydrouracil + NAD+ <=> Uracil + NADH + H+ (R00977, EC 1.3.1.1). Catalysed by dihydropyrimidine dehydrogenase (NAD+) subunit PreT: PFAS1_27290; dihydropyrimidine dehydrogenase (NAD+) subunit PreA: PFAS1_27295.
Step 2: 5,6-Dihydrouracil <=> 3-Ureidopropionate. 5,6-Dihydrouracil + H2O <=> 3-Ureidopropionate (R02269, EC 3.5.2.2). Catalysed by dihydropyrimidinase: PFAS1_27285.
Step 3: 3-Ureidopropionate <=> beta-Alanine. 3-Ureidopropionate + H2O <=> beta-Alanine + CO2 + Ammonia (R00905, EC 3.5.1.6). Catalysed by beta-ureidopropionase / N-carbamoyl-L-amino-acid hydrolase: PFAS1_27270.
Step 4: New starting compound: Thymine => (R)-5,6-Dihydrothymine. (R)-5,6-Dihydrothymine + NAD+ <=> Thymine + NADH + H+ (R11026, EC 1.3.1.1). Catalysed by dihydropyrimidine dehydrogenase (NAD+) subunit PreT: PFAS1_27290; dihydropyrimidine dehydrogenase (NAD+) subunit PreA: PFAS1_27295.
Step 5: (R)-5,6-Dihydrothymine => (R)-3-Ureidoisobutyrate. (R)-5,6-Dihydrothymine + H2O <=> (R)-3-Ureidoisobutyrate (R03055, EC 3.5.2.2). Catalysed by dihydropyrimidinase: PFAS1_27285.
Step 6: (R)-3-Ureidoisobutyrate => (R)-3-Amino-2-methylpropanoate. (R)-3-Ureidoisobutyrate + H2O <=> (R)-3-Amino-2-methylpropanoate + CO2 + Ammonia (R04666, EC 3.5.1.6). Catalysed by beta-ureidopropionase / N-carbamoyl-L-amino-acid hydrolase: PFAS1_27270.

Further reactions
Propanoyl-CoA <=> Propenoyl-CoA. Electron-transferring flavoprotein + Propanoyl-CoA <=> Reduced electron-transferring flavoprotein + Propenoyl-CoA (R04432, EC 1.3.8.1). Catalysed by butyryl-CoA dehydrogenase: PFAS1_25800.
Propenoyl-CoA <=> 3-Hydroxypropionyl-CoA. 3-Hydroxypropionyl-CoA <=> Propenoyl-CoA + H2O (R03045, EC 4.2.1.17). Catalysed by enoyl-CoA hydratase: PFAS1_25805; 3-hydroxyacyl-CoA dehydrogenase / enoyl-CoA hydratase / 3-hydroxybutyryl-CoA epimerase: PFAS1_20255; 3-hydroxyacyl-CoA dehydrogenase / enoyl-CoA hydratase / 3-hydroxybutyryl-CoA epimerase / enoyl-CoA isomerase: PFAS1_20940.
3-Oxopropanoate => Acetyl-CoA. 3-Oxopropanoate + CoA + NAD+ <=> Acetyl-CoA + CO2 + NADH + H+ (R00705, EC 1.2.1.18, 1.2.1.27). Catalysed by malonate-semialdehyde dehydrogenase (acetylating) / methylmalonate-semialdehyde dehydrogenase: PFAS1_07625, PFAS1_07695, PFAS1_22565, PFAS1_24160.
3-Oxopropanoate => Acetyl-CoA. 3-Oxopropanoate + CoA + NADP+ <=> Acetyl-CoA + CO2 + NADPH + H+ (R00706, EC 1.2.1.18). Catalysed by malonate-semialdehyde dehydrogenase (acetylating) / methylmalonate-semialdehyde dehydrogenase: PFAS1_07625, PFAS1_07695, PFAS1_22565, PFAS1_24160.
3-Oxopropanoate <=> beta-Alanine. L-Alanine + 3-Oxopropanoate <=> Pyruvate + beta-Alanine (R00907, EC 2.6.1.18). Catalysed by beta-alanine--pyruvate transaminase: PFAS1_07700.
beta-Alanine => Pantothenate. ATP + (R)-Pantoate + beta-Alanine <=> AMP + Diphosphate + Pantothenate (R02473, EC 6.3.2.1). Catalysed by pantoate--beta-alanine ligase: PFAS1_15735.
L-Aspartate => beta-Alanine. L-Aspartate <=> beta-Alanine + CO2 (R00489, EC 4.1.1.11). Catalysed by aspartate 1-decarboxylase: PFAS1_15730.
4-Aminobutyraldehyde => 4-Aminobutanoate. 4-Aminobutyraldehyde + NAD+ + H2O <=> 4-Aminobutanoate + NADH + H+ (R02549, EC 1.2.1.19). Catalysed by aminobutyraldehyde dehydrogenase: PFAS1_17090, PFAS1_17115.

Modules complete in this genome
Pyrimidine degradation, uracil => beta-alanine, thymine => 3-aminoisobutanoate (M00046)
